Organism: Oryza alta
Source: MapMan bin assignment (PLAZA 5.0)

Component CstF77/Rna14 (3):
GWHGAZTO015553, GWHGAZTO067280, GWHGAZTO067281

Component CstF64/Rna15 (2):
GWHGAZTO062848 GWHGAZTO010691

Component CstF50 (2):
GWHGAZTO026744, GWHGAZTO076638

Component ESP1 (2):
GWHGAZTO035684, GWHGAZTO084619

MapMan bin: RNA processing > RNA 3'-end processing > mRNA polyadenylation > Cleavage Stimulatory Factor (CstF) complex
Identifier: 16.3.1.3
Parent bin: RNA processing > RNA 3'-end processing > mRNA polyadenylation
Child terms with annotated genes: RNA processing > RNA 3'-end processing > mRNA polyadenylation > Cleavage Stimulatory Factor (CstF) complex > component CstF77/Rna14 (3); RNA processing > RNA 3'-end processing > mRNA polyadenylation > Cleavage Stimulatory Factor (CstF) complex > component CstF64/Rna15 (2); RNA processing > RNA 3'-end processing > mRNA polyadenylation > Cleavage Stimulatory Factor (CstF) complex > component CstF50 (2); RNA processing > RNA 3'-end processing > mRNA polyadenylation > Cleavage Stimulatory Factor (CstF) complex > component ESP1 (2)
